MapMan bin: RNA biosynthesis > RNA polymerase II-dependent transcription > transcription co-activation > TFIId complex > component HAF/TAF1
Species: Avicennia marina
Database: MapMan bin assignment (PLAZA 5.0)
Identifier: 15.3.4.2.2
Parent bin: RNA biosynthesis > RNA polymerase II-dependent transcription > transcription co-activation > TFIId complex

Genes assigned to this bin (1):
- MSTRG.16613
